Tetrahydrofolylpolyglutamate biosynthesis in Hyaloscypha hepaticicola

Class: Cofactor biosynthesis. Proteins placed by automatic annotation (unreviewed entries).

Member: tetrahydrofolate synthase (EC 6.3.2.17). Genes: NA56DRAFT_710221 (A0A2J6PLW3), NA56DRAFT_650408 (A0A2J6PLW5), NA56DRAFT_671933 (A0A2J6PZ36)
  (6S)-5,6,7,8-tetrahydrofolyl-(gamma-L-Glu)(n) + L-glutamate + ATP = (6S)-5,6,7,8-tetrahydrofolyl-(gamma-L-Glu)(n+1) + ADP + phosphate + H(+) [RHEA:10580]
Member: dihydrofolate synthase (EC 6.3.2.12). Genes: NA56DRAFT_231850 (A0A2J6QM12)
  7,8-dihydropteroate + L-glutamate + ATP = 7,8-dihydrofolate + ADP + phosphate + H(+) [RHEA:23584]
